# Tyrosine metabolism - Thomasclavelia ramosa
KEGG pathway erm00350
Organism: Thomasclavelia ramosa (Prokaryotes > Bacteria > other Bacillota > Thomasclavelia)
The steps and any description are KEGG's general ones. This genome's genes are matched to them by orthology.
Class: Metabolism > Amino acid metabolism

Reactions:
* L-Tyrosine <=> 3-(4-Hydroxyphenyl)pyruvate. L-Tyrosine + 2-Oxoglutarate <=> 3-(4-Hydroxyphenyl)pyruvate + L-Glutamate (R00734, EC 2.6.1.9). Catalysed by histidinol-phosphate aminotransferase: EYR00_04535.
* 3,4-Dihydroxyphenylethyleneglycol <=> 3,4-Dihydroxymandelaldehyde. 3,4-Dihydroxyphenylethyleneglycol + NAD+ <=> 3,4-Dihydroxymandelaldehyde + NADH + H+ (R04880, EC 1.1.1.1). Catalysed by acetaldehyde dehydrogenase / alcohol dehydrogenase: adhE (EYR00_13315).
